Oxidative phosphorylation in Halomicronema hongdechloris C2206

Class: Energy metabolism. Proteins placed by automatic annotation (unreviewed entries).

Member: cytochrome-c oxidase (EC 7.1.1.9). Genes: ctaD (XM38_048550, A0A1Z3HU86)
  4 Fe(II)-[cytochrome c] + O2 + 8 H(+)(in) = 4 Fe(III)-[cytochrome c] + 2 H2O + 4 H(+)(out) [RHEA:11436]
